Pentose and glucuronate interconversion in Litoreibacter janthinus

Class: Carbohydrate metabolism. Proteins placed by automatic annotation (unreviewed entries).

Member: mannonate dehydratase (EC 4.2.1.8). Genes: uxuA (SAMN04488002_2095, A0A1I6GWS1)
  D-mannonate = 2-dehydro-3-deoxy-D-gluconate + H2O [RHEA:20097]
Member: glucuronate isomerase (EC 5.3.1.12). Genes: uxaC (SAMN04488002_2090, A0A1I6GWQ6)
  aldehydo-D-galacturonate = keto-D-tagaturonate [RHEA:27702]
  D-glucuronate = D-fructuronate [RHEA:13049]
